Target: Rhbdd3
Organism: Mus musculus (translated from human by orthology)
Identifier: Q8BP97
Protein name: Rhomboid domain-containing protein 3

Regulation collected from pathway and interaction resources:
- Foxp3 (Forkhead box protein P3) regulates transcription of Rhbdd3 [HTRIdb; PMID 20554955]